A KEGG organism pathway
Organism: Thiovibrio sp. Mzg5
Derived from the reference map by orthology, which does not show that the pathway is active here.
Only part of this genome's gene assignments is listed here.

Reactions
  5'-Phosphoribosyl-N-formylglycinamide => 2-(Formamido)-N1-(5'-phosphoribosyl)acetamidine. ATP + 5'-Phosphoribosyl-N-formylglycinamide + L-Glutamine + H2O <=> ADP + Orthophosphate + 2-(Formamido)-N1-(5'-phosphoribosyl)acetamidine + L-Glutamate (R04463, EC 6.3.5.3). Catalysed by phosphoribosylformylglycinamidine synthase: purL (MDB5_20490).
  2-(Formamido)-N1-(5'-phosphoribosyl)acetamidine => Aminoimidazole ribotide. ATP + 2-(Formamido)-N1-(5'-phosphoribosyl)acetamidine <=> ADP + Orthophosphate + Aminoimidazole ribotide (R04208, EC 6.3.3.1). Catalysed by phosphoribosylformylglycinamidine cyclo-ligase: purM (MDB5_11550).
  Xanthosine 5'-phosphate => GMP. ATP + Xanthosine 5'-phosphate + Ammonia <=> AMP + Diphosphate + GMP (R01230, EC 6.3.5.2). Catalysed by GMP synthase (glutamine-hydrolysing): guaA (MDB5_21290).
  Xanthosine 5'-phosphate => GMP. ATP + Xanthosine 5'-phosphate + L-Glutamine + H2O <=> AMP + Diphosphate + GMP + L-Glutamate (R01231, EC 6.3.5.2). Catalysed by GMP synthase (glutamine-hydrolysing): guaA.
  Hypoxanthine => IMP. IMP + Diphosphate <=> Hypoxanthine + 5-Phospho-alpha-D-ribose 1-diphosphate (R01132, EC 2.4.2.8). Catalysed by hypoxanthine phosphoribosyltransferase: MDB5_25140.
  Xanthine => Xanthosine 5'-phosphate. Xanthosine 5'-phosphate + Diphosphate <=> Xanthine + 5-Phospho-alpha-D-ribose 1-diphosphate (R02142, EC 2.4.2.8). Catalysed by hypoxanthine phosphoribosyltransferase: MDB5_25140.
  ADP => P1,P4-Bis(5'-adenosyl)tetraphosphate. ADP + ATP <=> Orthophosphate + P1,P4-Bis(5'-adenosyl)tetraphosphate (R00126, EC 2.7.7.53). Catalysed by ATP adenylyltransferase: MDB5_20600.
  Guanine => GMP. GMP + Diphosphate <=> Guanine + 5-Phospho-alpha-D-ribose 1-diphosphate (R01229, EC 2.4.2.8). Catalysed by hypoxanthine phosphoribosyltransferase: MDB5_25140.
  Adenylyl sulfate => P1,P4-Bis(5'-adenosyl)tetraphosphate. Adenylyl sulfate + ATP <=> Sulfate + P1,P4-Bis(5'-adenosyl)tetraphosphate (R01618, EC 2.7.7.53). Catalysed by ATP adenylyltransferase: MDB5_20600.

The pathway described above: Purine metabolism - Thiovibrio sp. Mzg5
KEGG pathway thiv00230
Class: Metabolism > Nucleotide metabolism
